C5-Branched dibasic acid metabolism - Actinoplanes friuliensis
KEGG pathway afs00660
Organism: Actinoplanes friuliensis (Prokaryotes > Bacteria > Actinomycetota > Actinoplanes)
The steps and any description are KEGG's general ones. This genome's genes are matched to them by orthology.
Class: Metabolism > Carbohydrate metabolism

Isoleucine biosynthesis, pyruvate => 2-oxobutanoate (module M00535, partly present)
Step 1: Pyruvate => (R)-2-Methylmalate. Reaction R07399. No gene is listed for this step.
Step 2: (R)-2-Methylmalate <=> 2-Methylmaleate. (R)-2-Methylmalate <=> 2-Methylmaleate + H2O (R03896, EC 4.2.1.35). Catalysed by 3-isopropylmalate/(R)-2-methylmalate dehydratase large subunit: AFR_36695; 3-isopropylmalate/(R)-2-methylmalate dehydratase small subunit: AFR_36690.
Step 3: 2-Methylmaleate <=> D-erythro-3-Methylmalate. 2-Methylmaleate + H2O <=> D-erythro-3-Methylmalate (R03898, EC 4.2.1.35). Catalysed by 3-isopropylmalate/(R)-2-methylmalate dehydratase large subunit: AFR_36695; 3-isopropylmalate/(R)-2-methylmalate dehydratase small subunit: AFR_36690.
Step 4: D-erythro-3-Methylmalate <=> 2-Oxobutanoate. 2-Oxobutanoate + CO2 + NADH + H+ <=> D-erythro-3-Methylmalate + NAD+ (R00994, EC 1.1.1.85). Catalysed by 3-isopropylmalate dehydrogenase: AFR_36860.

Further reactions
  Pyruvate => (S)-2-Acetolactate. (S)-2-Acetolactate + CO2 <=> 2 Pyruvate (R00226, EC 2.2.1.6). Catalysed by acetolactate synthase I/II/III large subunit: AFR_36895, AFR_15705; acetolactate synthase I/III small subunit: ilvH (AFR_36890).
  L-threo-3-Methylaspartate <=> L-Glutamate (R00262, EC 5.4.99.1). Catalysed by methylaspartate mutase sigma subunit: AFR_18515; methylaspartate mutase epsilon subunit: AFR_18510.
  Itaconate <=> Itaconyl-CoA. ATP + Itaconate + CoA <=> ADP + Orthophosphate + Itaconyl-CoA (R02404, EC 6.2.1.5). Catalysed by succinyl-CoA synthetase alpha subunit: AFR_05095; succinyl-CoA synthetase beta subunit: sucC (AFR_05090).
